EMBL GEMs Cardinium endosymbiont cBtQ1 of Bemisia tabaci: genome-scale metabolic model of Cardinium endosymbiont cBtQ1 of Bemisia tabaci
Built automatically with CarveMe from the RefSeq genome (Machado et al. 2018, PMID 30192979).

The model has 683 reactions, 605 metabolites and 106 genes. Metabolites by compartment: cytosol 440, periplasm 85, extracellular space 80.
The model file names no subsystems; reactions are grouped by the subsystem or pathway that their identifiers have in BiGG, VMH, KEGG or MetaCyc, so a group may be only a fragment of its pathway.

Subsystems (reactions, genes):
- Cell Envelope Biosynthesis: 91, 18
- Glycerophospholipid metabolism: 81, 5
- Exchange and demand reactions: 81, 0
- Transport, Inner Membrane: 48, 4
- Cofactor and Prosthetic Group Biosynthesis: 48, 14
- Transport: 42, 6
- Nucleotide Salvage Pathway: 39, 13
- Membrane Lipid Metabolism: 31, 8
- Transport, extracellular: 26, 1
- Transport, Outer Membrane Porin: 18, 0
- Lipopolysaccharide Biosynthesis / Recycling: 15, 8
- Alternate Carbon Metabolism: 12, 3
- Glycolysis / Gluconeogenesis: 10, 6
- Cysteine Metabolism: 8, 5
- Methionine Metabolism: 8, 2
- Folate Metabolism: 8, 2
- Murein Recycling: 7, 4
- Reactions with no subsystem: 7, 0
- Valine, leucine, and isoleucine metabolism: 6, 1
- Threonine and Lysine Metabolism: 5, 1
- Inorganic Ion Transport and Metabolism: 5, 1
- Amino acids and related molecules: 5, 2
- Tyrosine, Tryptophan, and Phenylalanine Metabolism: 5, 1
- Lysine biosynthesis: 4, 1
- Nucleotide Metabolism: 4, 3
- Oxidative Phosphorylation: 4, 2
- Fatty Acid Metabolism: 4, 0
- Arginine and proline metabolism: 3, 1
- Sterol Biosynthesis: 3, 0
- Pentose phosphate pathway: 3, 0
- Glycine, serine, alanine, and threonine metabolism: 3, 1
- Murein Biosynthesis: 3, 2
- Anaplerotic Reactions: 3, 2
- Pyruvate metabolism: 2, 1
- Nucleotides: 2, 1
- Alanine and Aspartate Metabolism: 2, 1
- Aromatic Compound degradation: 2, 0
- Fatty acid synthesis: 2, 0
- Glycine and Serine Metabolism: 2, 1
- Purine and Pyrimidine Biosynthesis: 2, 0
- Glutathione metabolism: 2, 1
- Histidine metabolism: 2, 0
- Transport, Outer Membrane: 2, 0
- Biomass and maintenance functions: 2, 2
- Sulfur metabolism: 2, 0
- 2PG transport: 1, 0
- Aminosugars metabolism: 1, 0
- Propanoate metabolism: 1, 1
- Ubiquinone Biosynthesis: 1, 0
- Secondary transporters: 1, 0
- Pyrimidine metabolism: 1, 1
- Glutamate metabolism: 1, 0
- Butanoate metabolism: 1, 0
- Polyprenyl Metabolism: 1, 0
- Purine metabolism: 1, 0
- Nitrite metabolism: 1, 1
- Folate biosynthesis: 1, 0
- Amino Acid Metabolism: 1, 2
- Central Metabolism: 1, 1
- Pyridoxine Metabolism: 1, 0
- Pentose and glucuronate interconversions: 1, 0
- FUM transport: 1, 1
- Lipopolysaccharide biosynthesis: 1, 1
- Tryptophan metabolism: 1, 1

Biomass reaction Biomass reaction: 0.000215957 10-Formyltetrahydrofolate + 0.497466 L-Alanine + 0.000215957 S-Adenosyl-L-methionine + 0.286451 L-Arginine + 0.233442 L-Asparagine + 0.233442 L-Aspartate + 52.4155 ATP + 0.00504062 Calcium + 0.00504062 Chloride + 0.000557809 Coenzyme A + 9.68419e-05 Co2+ + 0.129292 CTP + 0.000686609 Cu2+ + 0.0886878 L-Cysteine + 0.0253397 DATP + 0.0261638 DCTP + 0.0261638 DGTP + 0.0253397 DTTP + 0.000215957 Flavin adenine dinucleotide oxidized + 0.00650293 Fe2+ + 0.00756142 Fe3+ + 0.254849 L-Glutamine + 0.254849 L-Glutamate + 0.59329 Glycine + 0.208303 GTP + 47.0666 H2O + 0.0917461 L-Histidine + 0.281354 L-Isoleucine + 0.189029 Potassium + 0.436303 L-Leucine + 0.332324 L-Lysine + 0.148832 L-Methionine + 0.00840103 Magnesium + 0.000215957 5,10-Methylenetetrahydrofolate + 0.000669178 Mn2+ + 9.68419e-05 Menaquinol 8 + 0.00177318 Nicotinamide adenine dinucleotide + 0.000432883 Nicotinamide adenine dinucleotide phosphate + 0.179414 L-Phenylalanine + 0.214074 L-Proline + 0.000215957 Pyridoxal 5'-phosphate + 0.000215957 Riboflavin + 0.208977 L-Serine + 0.004201 Sulfate + 0.000215957 5,6,7,8-Tetrahydrofolate + 0.000215957 Thiamine diphosphate + 0.245675 L-Threonine + 0.0550478 L-Tryptophan + 0.133541 L-Tyrosine + 0.0968419 Undecaprenyl-diphospho-N-acetylmuramoyl-(N-acetylglucosamine)-L-ala-D-glu-meso-2,6-diaminopimeloyl-D-ala-D-ala + 0.139553 UTP + 0.409798 L-Valine + 0.000330231 Zinc => 52.2462 ADP + 52.2462 H+ + 52.242 Phosphate + 0.749462 Diphosphate